# Porphyrin metabolism - Methanobacterium aridiramus
KEGG pathway mrid00860
Organism: Methanobacterium aridiramus (Prokaryotes > Archaea > Methanobacteriota > Methanobacterium)
Projected from a reference pathway through KEGG orthologs, so not all of it need apply to this organism.
Only part of this genome's gene assignments is listed here.
Class: Metabolism > Metabolism of cofactors and vitamins

[Cobalamin biosynthesis, anaerobic, uroporphyrinogen III => sirohydrochlorin => cobyrinate a,c-diamide (module M00924, partly present)]
Step 1: Uroporphyrinogen III => Precorrin 2. 2 S-Adenosyl-L-methionine + Uroporphyrinogen III <=> 2 S-Adenosyl-L-homocysteine + Precorrin 2 (R03194, EC 2.1.1.107). Catalysed by uroporphyrin-III C-methyltransferase: cobA (FGU46_02300).
Step 2: Precorrin 2 => Sirohydrochlorin. Reaction R03947.
Step 3: Sirohydrochlorin => Cobalt-sirohydrochlorin. Sirohydrochlorin + Cobalt ion <=> Cobalt-sirohydrochlorin + 2 H+ (R05807, EC 4.99.1.3). Catalysed by sirohydrochlorin cobalto/nickelchelatase: cfbA (FGU46_05455).
Step 4: Cobalt-sirohydrochlorin => Cobalt-factor III. Cobalt-sirohydrochlorin + S-Adenosyl-L-methionine <=> Cobalt-factor III + S-Adenosyl-L-homocysteine (R05808, EC 2.1.1.151). Catalysed by precorrin-2/cobalt-factor-2 C20-methyltransferase: cobI (FGU46_05245).
Step 5: Cobalt-factor III => Cobalt-precorrin 4. S-Adenosyl-L-methionine + Cobalt-factor III + Reduced acceptor <=> S-Adenosyl-L-homocysteine + Cobalt-precorrin 4 + Acceptor (R11580, EC 2.1.1.272). Catalysed by precorrin-3B C17-methyltransferase / cobalt-factor III methyltransferase: cobJ (FGU46_05160).
Step 6: Cobalt-precorrin 4 => Cobalt-precorrin 5A. Cobalt-precorrin 4 + S-Adenosyl-L-methionine <=> Cobalt-precorrin 5A + S-Adenosyl-L-homocysteine (R05810, EC 2.1.1.271). Catalysed by precorrin-4/cobalt-precorrin-4 C11-methyltransferase: cobM (FGU46_09320).
Step 7: Cobalt-precorrin 5A => Cobalt-precorrin 5B. Reaction R07772.
Step 8: Cobalt-precorrin 5B => Cobalt-precorrin 6. Cobalt-precorrin 5B + S-Adenosyl-L-methionine <=> Cobalt-precorrin 6 + S-Adenosyl-L-homocysteine (R07773, EC 2.1.1.195). Catalysed by cobalt-precorrin-5B (C1)-methyltransferase: cbiD (FGU46_01445).
Step 9: Cobalt-precorrin 6 => Cobalt-dihydro-precorrin 6. Cobalt-precorrin 6 + NADH + H+ <=> Cobalt-dihydro-precorrin 6 + NAD+ (R05812, EC 1.3.1.106). Catalysed by precorrin-6A/cobalt-precorrin-6A reductase: cobK (FGU46_02735).
Step 10: Cobalt-dihydro-precorrin 6 => Cobalt-precorrin 7. Reaction R07774.
Step 11: Cobalt-precorrin 7 => Cobalt-precorrin 8. Cobalt-precorrin 7 + S-Adenosyl-L-methionine <=> Cobalt-precorrin 8 + S-Adenosyl-L-homocysteine (R07775, EC 2.1.1.289). Catalysed by cobalt-precorrin-7 (C5)-methyltransferase: cbiE (FGU46_04665).
Step 12: Cobalt-precorrin 8 <=> Cobyrinate (R05814, EC 5.4.99.60). Catalysed by precorrin-8X/cobalt-precorrin-8 methylmutase: FGU46_02390.
Step 13: Cobyrinate => Cob(II)yrinate a,c diamide. Cobyrinate + 2 L-Glutamine + 2 ATP + 2 H2O <=> Cob(II)yrinate a,c diamide + 2 L-Glutamate + 2 ADP + 2 Orthophosphate (R05815, EC 6.3.5.11). Catalysed by cobyrinic acid a,c-diamide synthase: cfbB (FGU46_04915).

[Cobalamin biosynthesis, aerobic, uroporphyrinogen III => precorrin 2 => cobyrinate a,c-diamide (module M00925, partly present)]
Step 1: Uroporphyrinogen III => Precorrin 2. Reaction R03194 (cobA), as in step 1 of module M00924.
Step 2: Precorrin 2 => Precorrin 3A. S-Adenosyl-L-methionine + Precorrin 2 <=> S-Adenosyl-L-homocysteine + Precorrin 3A + H+ (R03948, EC 2.1.1.130). Catalysed by precorrin-2/cobalt-factor-2 C20-methyltransferase: cobI.
Step 3: Precorrin 3A => Precorrin 3B. Reaction R05217.
Step 4: Precorrin 3B => Precorrin 4. S-Adenosyl-L-methionine + Precorrin 3B <=> S-Adenosyl-L-homocysteine + Precorrin 4 (R05180, EC 2.1.1.131). Catalysed by precorrin-3B C17-methyltransferase / cobalt-factor III methyltransferase: cobJ.
Step 5: Precorrin 4 => Precorrin 5. S-Adenosyl-L-methionine + Precorrin 4 <=> S-Adenosyl-L-homocysteine + Precorrin 5 (R05181, EC 2.1.1.133). Catalysed by precorrin-4/cobalt-precorrin-4 C11-methyltransferase: cobM.
Step 6: Precorrin 5 => Precorrin 6X. Reaction R05219.
Step 7: Precorrin 6X => Precorrin 6Y. Precorrin 6Y + NADP+ <=> Precorrin 6X + NADPH + H+ (R05150, EC 1.3.1.54). Catalysed by precorrin-6A/cobalt-precorrin-6A reductase: cobK.
Step 8: Precorrin 6Y => Precorrin 8X. Reaction R05149.
Step 9: Precorrin 8X <=> Hydrogenobyrinate (R05177, EC 5.4.99.61). Catalysed by precorrin-8X/cobalt-precorrin-8 methylmutase: FGU46_02390.
Step 10: Hydrogenobyrinate => Hydrogenobyrinate a,c diamide. Hydrogenobyrinate + 2 L-Glutamine + 2 ATP + 2 H2O <=> Hydrogenobyrinate a,c diamide + 2 Orthophosphate + 2 L-Glutamate + 2 ADP (R05224, EC 6.3.5.9). Catalysed by cobyrinic acid a,c-diamide synthase: cfbB.
Step 11: Hydrogenobyrinate a,c diamide => Cob(II)yrinate a,c diamide. Reaction R05227.

[Siroheme biosynthesis, glutamyl-tRNA => siroheme (module M00846, partly present)]
Step 1: L-Glutamyl-tRNA(Glu) => (S)-4-Amino-5-oxopentanoate. Reaction R04109.
Step 2: (S)-4-Amino-5-oxopentanoate => 5-Aminolevulinate. 5-Aminolevulinate <=> (S)-4-Amino-5-oxopentanoate (R02272, EC 5.4.3.8). Catalysed by glutamate-1-semialdehyde 2,1-aminomutase: hemL (FGU46_02385).
Step 3: 5-Aminolevulinate => Porphobilinogen. 2 5-Aminolevulinate <=> Porphobilinogen + 2 H2O (R00036, EC 4.2.1.24). Catalysed by porphobilinogen synthase: hemB (FGU46_01010).
Step 4: Porphobilinogen => Hydroxymethylbilane. 4 Porphobilinogen + H2O <=> Hydroxymethylbilane + 4 Ammonia (R00084, EC 2.5.1.61). Catalysed by hydroxymethylbilane synthase: hemC (FGU46_03505).
Step 5: Hydroxymethylbilane => Uroporphyrinogen III. Reaction R03165.
Step 6: Uroporphyrinogen III => Precorrin 2. Reaction R03194 (cobA), as in step 1 of module M00924.
Step 7: Precorrin 2 => Sirohydrochlorin. Reaction R03947.
Step 8: Sirohydrochlorin => Siroheme. Reaction R02864.

[Coenzyme F430 biosynthesis, sirohydrochlorin => coenzyme F430 (module M00836, partly present)]
Step 1: Sirohydrochlorin => Nickel-sirohydrochlorin. Sirohydrochlorin + Nickel(2+) <=> Nickel-sirohydrochlorin + 2 H+ (R11626, EC 4.99.1.11). Catalysed by sirohydrochlorin cobalto/nickelchelatase: cfbA.
Step 2: Nickel-sirohydrochlorin => Nickel-sirohydrochlorin a,c-diamide. Reaction R11627.
Step 3: Nickel-sirohydrochlorin a,c-diamide => 15,17(3)-Seco-F430-17(3)-acid. ATP + Nickel-sirohydrochlorin a,c-diamide + 3 Reduced acceptor + H2O <=> ADP + Orthophosphate + 15,17(3)-Seco-F430-17(3)-acid + 3 Acceptor (R11628, EC 6.3.3.7). Catalysed by Ni-sirohydrochlorin a,c-diamide reductive cyclase subunit CfbC: cfbC (FGU46_02180).
Step 4: 15,17(3)-Seco-F430-17(3)-acid => Coenzyme F430. 15,17(3)-Seco-F430-17(3)-acid + ATP <=> Coenzyme F430 + ADP + Orthophosphate (R11629, EC 6.4.1.9). Catalysed by coenzyme F430 synthetase: cfbE (FGU46_03510).

[Further reactions]
  Adenosyl cobyrinate a,c diamide => Adenosyl cobyrinate hexaamide. Adenosyl cobyrinate a,c diamide + 4 L-Glutamine + 4 ATP + 4 H2O <=> Adenosyl cobyrinate hexaamide + 4 L-Glutamate + 4 Orthophosphate + 4 ADP (R05225, EC 6.3.5.10). Catalysed by adenosylcobyric acid synthase: cobQ (FGU46_02635).
  Adenosine-GDP-cobinamide + alpha-Ribazole => Cobamide coenzyme. Cobamide coenzyme + GMP <=> Adenosine-GDP-cobinamide + alpha-Ribazole (R05223, EC 2.7.8.26). Catalysed by adenosylcobinamide-GDP ribazoletransferase: cobS (FGU46_06660).
